# Lipoic acid metabolism - Sinorhizobium americanum
KEGG pathway same00785
Organism: Sinorhizobium americanum (Prokaryotes > Bacteria > Alphaproteobacteria > Sinorhizobium)
Genes are placed on KEGG's reference pathway by orthology. The organism may not use every step.
Class: Metabolism > Metabolism of cofactors and vitamins

Pyruvate oxidation, pyruvate => acetyl-CoA (module M00307, complete in this genome)
(1) Pyruvate + Thiamin diphosphate => 2-(alpha-Hydroxyethyl)thiamine diphosphate. Pyruvate + Thiamin diphosphate <=> 2-(alpha-Hydroxyethyl)thiamine diphosphate + CO2 (R00014, EC 1.2.4.1). Catalysed by pyruvate dehydrogenase E1 component subunit alpha: pdhA (SAMCFNEI73_Ch1574); pyruvate dehydrogenase E1 component subunit beta: pdhB (SAMCFNEI73_Ch1575); pyruvate dehydrogenase E1 component: SAMCFNEI73_pA0087.
(2) 2-(alpha-Hydroxyethyl)thiamine diphosphate + Enzyme N6-(lipoyl)lysine <=> [Dihydrolipoyllysine-residue acetyltransferase] S-acetyldihydrolipoyllysine + Thiamin diphosphate (R03270, EC 1.2.4.1). Catalysed by pyruvate dehydrogenase E1 component subunit alpha: pdhA; pyruvate dehydrogenase E1 component subunit beta: pdhB; pyruvate dehydrogenase E1 component: SAMCFNEI73_pA0087.
(3) [Dihydrolipoyllysine-residue acetyltransferase] S-acetyldihydrolipoyllysine => Acetyl-CoA + Enzyme N6-(dihydrolipoyl)lysine. Acetyl-CoA + Enzyme N6-(dihydrolipoyl)lysine <=> CoA + [Dihydrolipoyllysine-residue acetyltransferase] S-acetyldihydrolipoyllysine (R02569, EC 2.3.1.12). Catalysed by pyruvate dehydrogenase E2 component (dihydrolipoyllysine-residue acetyltransferase): pdhC (SAMCFNEI73_Ch1576), acoC (SAMCFNEI73_pC1592), SAMCFNEI73_pC1605, acoC (SAMCFNEI73_pC1614).
  Alternative to steps 1-3: Pyruvate => Acetyl-CoA. Pyruvate + CoA + NAD+ <=> Acetyl-CoA + CO2 + NADH + H+ (R00209, EC 1.2.1.104). Catalysed by pyruvate dehydrogenase E1 component subunit alpha: pdhA; pyruvate dehydrogenase E1 component subunit beta: pdhB; pyruvate dehydrogenase E1 component: SAMCFNEI73_pA0087; dihydrolipoyl dehydrogenase: lpdA (SAMCFNEI73_Ch1579), lpdA (SAMCFNEI73_Ch3365), lpdA (SAMCFNEI73_Ch3492), lpdA (SAMCFNEI73_pC1613); pyruvate dehydrogenase E2 component (dihydrolipoyllysine-residue acetyltransferase): pdhC, acoC, SAMCFNEI73_pC1605.
(4) Enzyme N6-(dihydrolipoyl)lysine <=> Enzyme N6-(lipoyl)lysine. Enzyme N6-(dihydrolipoyl)lysine + NAD+ <=> Enzyme N6-(lipoyl)lysine + NADH + H+ (R07618, EC 1.8.1.4). Catalysed by dihydrolipoyl dehydrogenase: lpdA.

Lipoic acid biosynthesis, plants and bacteria, octanoyl-ACP => dihydrolipoyl-E2/H (module M00881, complete in this genome)
(1) Octanoyl-[acp] => [Lipoyl-carrier protein E2]-N6-octanoyl-L-lysine. Octanoyl-[acp] + Lipoyl-carrier protein E2 <=> [Lipoyl-carrier protein E2]-N6-octanoyl-L-lysine + Acyl-carrier protein (R12427, EC 2.3.1.181). Catalysed by lipoyl(octanoyl) transferase: lipB (SAMCFNEI73_Ch1521).
(2) [Lipoyl-carrier protein E2]-N6-octanoyl-L-lysine => Enzyme N6-(dihydrolipoyl)lysine. [Lipoyl-carrier protein E2]-N6-octanoyl-L-lysine + [Fe-S] cluster scaffold protein carrying a [4Fe-4S]2+ cluster + 2 S-Adenosyl-L-methionine + 2 Reduced [2Fe-2S] ferredoxin + 8 H+ <=> Enzyme N6-(dihydrolipoyl)lysine + [Fe-S] cluster scaffold protein + 2 Hydrogen sulfide + 4 Fe2+ + 2 L-Methionine + 2 5'-Deoxyadenosine + 2 Oxidized [2Fe-2S] ferredoxin (R12423, EC 2.8.1.8). Catalysed by lipoyl synthase: lipA (SAMCFNEI73_Ch1582), lipA (SAMCFNEI73_pC1566).
(3) From the substrate of step 1: Octanoyl-[acp] => [Glycine cleavage system H]-N6-octanoyl-L-lysine. Octanoyl-[acp] + Glycine cleavage system H <=> [Glycine cleavage system H]-N6-octanoyl-L-lysine + Acyl-carrier protein (R12428, EC 2.3.1.181). Catalysed by lipoyl(octanoyl) transferase: lipB.
(4) [Glycine cleavage system H]-N6-octanoyl-L-lysine => Dihydrolipoylprotein. [Glycine cleavage system H]-N6-octanoyl-L-lysine + [Fe-S] cluster scaffold protein carrying a [4Fe-4S]2+ cluster + 2 S-Adenosyl-L-methionine + 2 Reduced [2Fe-2S] ferredoxin + 8 H+ <=> Dihydrolipoylprotein + [Fe-S] cluster scaffold protein + 2 Hydrogen sulfide + 4 Fe2+ + 2 L-Methionine + 2 5'-Deoxyadenosine + 2 Oxidized [2Fe-2S] ferredoxin (R12424, EC 2.8.1.8). Catalysed by lipoyl synthase: lipA.

Glycine cleavage system (module M00621, complete in this genome)
(1) Glycine + Lipoylprotein <=> [Protein]-S8-aminomethyldihydrolipoyllysine + CO2 (R03425, EC 1.4.4.2). Catalysed by glycine cleavage system P protein (glycine dehydrogenase): gcvP (SAMCFNEI73_Ch1933).
(2) [Protein]-S8-aminomethyldihydrolipoyllysine + Tetrahydrofolate <=> Dihydrolipoylprotein + 5,10-Methylenetetrahydrofolate + Ammonia (R04125, EC 2.1.2.10). Catalysed by glycine cleavage system T protein (aminomethyltransferase): gcvT (SAMCFNEI73_Ch1935).
(3) Dihydrolipoylprotein <=> Lipoylprotein. Dihydrolipoylprotein + NAD+ <=> Lipoylprotein + NADH + H+ (R03815, EC 1.8.1.4). Catalysed by dihydrolipoyl dehydrogenase: lpdA.
(4) From the substrate of step 2: Glycine + Tetrahydrofolate => Ammonia + 5,10-Methylenetetrahydrofolate. Glycine + Tetrahydrofolate + NAD+ <=> 5,10-Methylenetetrahydrofolate + Ammonia + CO2 + NADH + H+ (R01221, EC 1.4.1.27). Catalysed by glycine cleavage system P protein (glycine dehydrogenase): gcvP; dihydrolipoyl dehydrogenase: lpdA; glycine cleavage system T protein (aminomethyltransferase): gcvT; glycine cleavage system H protein: gcvH (SAMCFNEI73_Ch1934).

Further reactions
  Links Enzyme N6-(dihydrolipoyl)lysine + 2-Methylpropanoyl-CoA and [Dihydrolipoyllysine-residue (2-methylpropanoyl)transferase] S-(2-methylpropanoyl)dihydrolipoyllysine. 2-Methylpropanoyl-CoA + Enzyme N6-(dihydrolipoyl)lysine <=> CoA + [Dihydrolipoyllysine-residue (2-methylpropanoyl)transferase] S-(2-methylpropanoyl)dihydrolipoyllysine (R02662, EC 2.3.1.168). Catalysed by 2-oxoisovalerate dehydrogenase E2 component (dihydrolipoyl transacylase): bkdB (SAMCFNEI73_Ch3364).
  Links Enzyme N6-(dihydrolipoyl)lysine + (S)-2-Methylbutanoyl-CoA and [Dihydrolipoyllysine-residue (2-methylpropanoyl)transferase] S-(2-methylbutanoyl)dihydrolipoyllysine. (S)-2-Methylbutanoyl-CoA + Enzyme N6-(dihydrolipoyl)lysine <=> CoA + [Dihydrolipoyllysine-residue (2-methylpropanoyl)transferase] S-(2-methylbutanoyl)dihydrolipoyllysine (R03174, EC 2.3.1.168). Catalysed by 2-oxoisovalerate dehydrogenase E2 component (dihydrolipoyl transacylase): bkdB.
  Links Enzyme N6-(dihydrolipoyl)lysine + 3-Methylbutanoyl-CoA and [Dihydrolipoyllysine-residue (2-methylpropanoyl)transferase] S-(3-methylbutanoyl)dihydrolipoyllysine. 3-Methylbutanoyl-CoA + Enzyme N6-(dihydrolipoyl)lysine <=> CoA + [Dihydrolipoyllysine-residue (2-methylpropanoyl)transferase] S-(3-methylbutanoyl)dihydrolipoyllysine (R04097, EC 2.3.1.168). Catalysed by 2-oxoisovalerate dehydrogenase E2 component (dihydrolipoyl transacylase): bkdB.
  2-Oxoglutarate + Thiamin diphosphate => 3-Carboxy-1-hydroxypropyl-ThPP. 2-Oxoglutarate + Thiamin diphosphate <=> 3-Carboxy-1-hydroxypropyl-ThPP + CO2 (R00621, EC 1.2.4.2). Catalysed by 2-oxoglutarate dehydrogenase E1 component: sucA (SAMCFNEI73_Ch3497).
  3-Carboxy-1-hydroxypropyl-ThPP + Enzyme N6-(lipoyl)lysine <=> [Dihydrolipoyllysine-residue succinyltransferase] S-succinyldihydrolipoyllysine + Thiamin diphosphate (R03316, EC 1.2.4.2). Catalysed by 2-oxoglutarate dehydrogenase E1 component: sucA.
  Links Thiamin diphosphate + 3-Methyl-2-oxobutanoic acid and 2-Methyl-1-hydroxypropyl-ThPP. 3-Methyl-2-oxobutanoic acid + Thiamin diphosphate <=> 2-Methyl-1-hydroxypropyl-ThPP + CO2 (R07599, EC 1.2.4.4). Catalysed by 2-oxoisovalerate dehydrogenase E1 component subunit alpha: bkdA (SAMCFNEI73_Ch3362); 2-oxoisovalerate dehydrogenase E1 component subunit beta: bkdA (SAMCFNEI73_Ch3363).
  Links 2-Methyl-1-hydroxypropyl-ThPP + Enzyme N6-(lipoyl)lysine and Thiamin diphosphate + [Dihydrolipoyllysine-residue (2-methylpropanoyl)transferase] S-(2-methylpropanoyl)dihydrolipoyllysine. 2-Methyl-1-hydroxypropyl-ThPP + Enzyme N6-(lipoyl)lysine <=> [Dihydrolipoyllysine-residue (2-methylpropanoyl)transferase] S-(2-methylpropanoyl)dihydrolipoyllysine + Thiamin diphosphate (R07600, EC 1.2.4.4). Catalysed by 2-oxoisovalerate dehydrogenase E1 component subunit alpha: bkdA; 2-oxoisovalerate dehydrogenase E1 component subunit beta: bkdA.
  Links Thiamin diphosphate + 4-Methyl-2-oxopentanoate and 3-Methyl-1-hydroxybutyl-ThPP. 4-Methyl-2-oxopentanoate + Thiamin diphosphate <=> 3-Methyl-1-hydroxybutyl-ThPP + CO2 (R07601, EC 1.2.4.4). Catalysed by 2-oxoisovalerate dehydrogenase E1 component subunit alpha: bkdA; 2-oxoisovalerate dehydrogenase E1 component subunit beta: bkdA.
  Links 3-Methyl-1-hydroxybutyl-ThPP + Enzyme N6-(lipoyl)lysine and Thiamin diphosphate + [Dihydrolipoyllysine-residue (2-methylpropanoyl)transferase] S-(3-methylbutanoyl)dihydrolipoyllysine. 3-Methyl-1-hydroxybutyl-ThPP + Enzyme N6-(lipoyl)lysine <=> [Dihydrolipoyllysine-residue (2-methylpropanoyl)transferase] S-(3-methylbutanoyl)dihydrolipoyllysine + Thiamin diphosphate (R07602, EC 1.2.4.4). Catalysed by 2-oxoisovalerate dehydrogenase E1 component subunit alpha: bkdA; 2-oxoisovalerate dehydrogenase E1 component subunit beta: bkdA.
  Links Thiamin diphosphate + (S)-3-Methyl-2-oxopentanoic acid and 2-Methyl-1-hydroxybutyl-ThPP. (S)-3-Methyl-2-oxopentanoic acid + Thiamin diphosphate <=> 2-Methyl-1-hydroxybutyl-ThPP + CO2 (R07603, EC 1.2.4.4). Catalysed by 2-oxoisovalerate dehydrogenase E1 component subunit alpha: bkdA; 2-oxoisovalerate dehydrogenase E1 component subunit beta: bkdA.
  Links 2-Methyl-1-hydroxybutyl-ThPP + Enzyme N6-(lipoyl)lysine and Thiamin diphosphate + [Dihydrolipoyllysine-residue (2-methylpropanoyl)transferase] S-(2-methylbutanoyl)dihydrolipoyllysine. 2-Methyl-1-hydroxybutyl-ThPP + Enzyme N6-(lipoyl)lysine <=> [Dihydrolipoyllysine-residue (2-methylpropanoyl)transferase] S-(2-methylbutanoyl)dihydrolipoyllysine + Thiamin diphosphate (R07604, EC 1.2.4.4). Catalysed by 2-oxoisovalerate dehydrogenase E1 component subunit alpha: bkdA; 2-oxoisovalerate dehydrogenase E1 component subunit beta: bkdA.
  [Dihydrolipoyllysine-residue succinyltransferase] S-glutaryldihydrolipoyllysine => Enzyme N6-(dihydrolipoyl)lysine + Glutaryl-CoA. Glutaryl-CoA + Enzyme N6-(dihydrolipoyl)lysine <=> CoA + [Dihydrolipoyllysine-residue succinyltransferase] S-glutaryldihydrolipoyllysine (R02571, EC 2.3.1.61). Catalysed by 2-oxoglutarate dehydrogenase E2 component (dihydrolipoamide succinyltransferase): sucB (SAMCFNEI73_Ch3496), sucB (SAMCFNEI73_pC0735).
  [Dihydrolipoyllysine-residue succinyltransferase] S-succinyldihydrolipoyllysine => Succinyl-CoA + Enzyme N6-(dihydrolipoyl)lysine. Succinyl-CoA + Enzyme N6-(dihydrolipoyl)lysine <=> CoA + [Dihydrolipoyllysine-residue succinyltransferase] S-succinyldihydrolipoyllysine (R02570, EC 2.3.1.61). Catalysed by 2-oxoglutarate dehydrogenase E2 component (dihydrolipoamide succinyltransferase): sucB.

Modules complete in this genome
  Glycine cleavage system (M00621)
  Pyruvate oxidation, pyruvate => acetyl-CoA (M00307)
  Lipoic acid biosynthesis, plants and bacteria, octanoyl-ACP => dihydrolipoyl-E2/H (M00881)
